Organism: Medioppia subpectinata. Proteins placed by automatic annotation (unreviewed entries).

Member: aminocarboxymuconate-semialdehyde decarboxylase (EC 4.1.1.45). Genes: OSB1V03_LOCUS22195 (A0A7R9LW29), OSB1V03_LOCUS569 (A0A7R9PTD0)
  (2Z,4Z)-2-amino-3-carboxymuconate 6-semialdehyde + H(+) = 2-aminomuconate 6-semialdehyde + CO2 [RHEA:16557]

Pathway: quinolate metabolism (secondary metabolite metabolism) in Medioppia subpectinata.
